Organism: Nicotiana tomentosiformis
Source: PlantRegMap

Genes with the motif in their promoter (433):
LOC104084566, LOC104084574, LOC104084630, LOC104084653, LOC104084795, LOC104084823, LOC104084840, LOC104084871, LOC104084932, LOC104084978, LOC104084992, LOC104085069, LOC104085409, LOC104085467, LOC104085470, LOC104085563, LOC104085593, LOC104085663, LOC104085806, LOC104085923, LOC104085933, LOC104085946, LOC104086128, LOC104086244, LOC104086306,
LOC104086351, LOC104086400, LOC104086420, LOC104086571, LOC104086584, LOC104086659, LOC104086787, LOC104086867, LOC104086951, LOC104086959, LOC104087515, LOC104087694, LOC104087729, LOC104087793, LOC104087798, LOC104087915, LOC104087955, LOC104088037, LOC104088046, LOC104088091, LOC104088232, LOC104088265, LOC104088344, LOC104088432, LOC104088529,
LOC104088544, LOC104088549, LOC104088560, LOC104088917, LOC104088999, LOC104089182, LOC104089207, LOC104089214, LOC104089248, LOC104089272, LOC104089386, LOC104089423, LOC104089585, LOC104089683, LOC104089748, LOC104089796, LOC104089797, LOC104089800, LOC104089873, LOC104090146, LOC104090354, LOC104090401, LOC104090724, LOC104090812, LOC104090904,
LOC104090909, LOC104090995, LOC104091094, LOC104091294, LOC104091317, LOC104091335, LOC104091511, LOC104091704, LOC104091789, LOC104092022, LOC104092047, LOC104092060, LOC104092126, LOC104092156, LOC104092186, LOC104092301, LOC104092328, LOC104092589, LOC104092840, LOC104092872, LOC104093001, LOC104093136, LOC104093376, LOC104093678, LOC104093716,
LOC104093723, LOC104093729, LOC104093730, LOC104093876, LOC104093920, LOC104093957, LOC104094044, LOC104094246, LOC104094309, LOC104094360, LOC104094362, LOC104094380, LOC104094576, LOC104094657, LOC104094699, LOC104094720, LOC104094831, LOC104094841, LOC104094867, LOC104094872, LOC104094885, LOC104094913, LOC104095004, LOC104095134, LOC104095192,
LOC104095283, LOC104095318, LOC104095421, LOC104095744, LOC104095848, LOC104095867, LOC104095880, LOC104095942, LOC104096013, LOC104096021, LOC104096045, LOC104096153, LOC104096455, LOC104096492, LOC104096525, LOC104096621, LOC104096658, LOC104096718, LOC104096925, LOC104097072, LOC104097175, LOC104097185, LOC104097343, LOC104097373, LOC104097381,
LOC104097430, LOC104097494, LOC104097502, LOC104097516, LOC104097566, LOC104097598, LOC104097822, LOC104098075, LOC104098698, LOC104098825, LOC104098953, LOC104099019, LOC104099244, LOC104099289, LOC104099373, LOC104099601, LOC104099682, LOC104099989, LOC104100190, LOC104100218, LOC104100231, LOC104100377, LOC104100446, LOC104100588, LOC104100666,
LOC104100785, LOC104100827, LOC104100831, LOC104100887, LOC104101061, LOC104101334, LOC104101418, LOC104101640, LOC104101725, LOC104101836, LOC104101897, LOC104101913, LOC104102093, LOC104102347, LOC104102383, LOC104102444, LOC104102464, LOC104102476, LOC104102970, LOC104102984, LOC104102999, LOC104103005, LOC104103118, LOC104103297, LOC104103358,
LOC104103464, LOC104103820, LOC104103999, LOC104104063, LOC104104134, LOC104104161, LOC104104169, LOC104104181, LOC104104208, LOC104104274, LOC104104358, LOC104104391, LOC104104427, LOC104104437, LOC104104466, LOC104104501, LOC104104605, LOC104104843, LOC104104907, LOC104105034, LOC104105070, LOC104105100, LOC104105107, LOC104105122, LOC104105180,
LOC104105275, LOC104105497, LOC104105738, LOC104105837, LOC104105854, LOC104105955, LOC104105956, LOC104106096, LOC104106261, LOC104106270, LOC104106379, LOC104106533, LOC104106819, LOC104106882, LOC104106892, LOC104107097, LOC104107172, LOC104107194, LOC104107439, LOC104107627, LOC104107738, LOC104107808, LOC104107875, LOC104107979, LOC104108213,
LOC104108258, LOC104108394, LOC104108516, LOC104108574, LOC104108576, LOC104108619, LOC104108779, LOC104108796, LOC104108929, LOC104108966, LOC104109022, LOC104109064, LOC104109223, LOC104109261, LOC104109265, LOC104109305, LOC104109343, LOC104109420, LOC104109436, LOC104109503, LOC104109771, LOC104109775, LOC104109873, LOC104109927, LOC104110086,
LOC104110091, LOC104110099, LOC104110235, LOC104110398, LOC104110421, LOC104110447, LOC104110469, LOC104110473, LOC104110581, LOC104110622, LOC104110699, LOC104110883, LOC104110885, LOC104111047, LOC104111176, LOC104111244, LOC104111259, LOC104111571, LOC104111651, LOC104111796, LOC104111797, LOC104111865, LOC104111900, LOC104111933, LOC104112016,
LOC104112075, LOC104112235, LOC104112375, LOC104112417, LOC104112423, LOC104112437, LOC104112443, LOC104112614, LOC104112661, LOC104112762, LOC104112786, LOC104112816, LOC104112979, LOC104113060, LOC104113096, LOC104113148, LOC104113313, LOC104113456, LOC104113465, LOC104113479, LOC104113557, LOC104113598, LOC104113734, LOC104113768, LOC104113828,
LOC104114046, LOC104114071, LOC104114074, LOC104114174, LOC104114175, LOC104114258, LOC104114304, LOC104114345, LOC104114509, LOC104114518, LOC104114524, LOC104114539, LOC104114543, LOC104114570, LOC104114602, LOC104114700, LOC104114740, LOC104114782, LOC104114789, LOC104114913, LOC104114947, LOC104114998, LOC104115050, LOC104115065, LOC104115542,
LOC104115787, LOC104115788, LOC104115998, LOC104116052, LOC104116255, LOC104116436, LOC104116464, LOC104116469, LOC104116474, LOC104116519, LOC104116615, LOC104116678, LOC104116789, LOC104116823, LOC104116837, LOC104116909, LOC104117145, LOC104117158, LOC104117184, LOC104117194, LOC104117383, LOC104117473, LOC104117515, LOC104117590, LOC104117749,
LOC104117795, LOC104117802, LOC104117868, LOC104117896, LOC104117933, LOC104117934, LOC104118068, LOC104118114, LOC104118127, LOC104118281, LOC104118284, LOC104118363, LOC104118430, LOC104118578, LOC104118598, LOC104118730, LOC104118731, LOC104118743, LOC104118887, LOC104119001, LOC104119053, LOC104119139, LOC104119144, LOC104119278, LOC104119521,
LOC104119567, LOC104119728, LOC104119788, LOC104119817, LOC104119855, LOC104119935, LOC104119986, LOC104120005, LOC104120015, LOC104120033, LOC104120090, LOC104120183, LOC104120284, LOC104120516, LOC104120542, LOC104120578, LOC104120670, LOC104120834, LOC104120955, LOC104120981, LOC104120985, LOC104121583, LOC104121600, LOC104121602, LOC104121639,
LOC104121650, petN, rps2, TRNAA-AGC, TRNAC-GCA, TRNAI-AAU, TRNAL-UAA, TRNAN-GUU

Regulon: LOC104113394 targets
